Peptidoglycan biosynthesis in Methanosalsum zhilinae DSM 4017
Subsystem of KBase model GCF_000217995.1, a genome-scale metabolic model of Methanosalsum zhilinae DSM 4017. It holds 5 reactions and 1 gene.
The model file names no subsystems; reactions are grouped by the subsystem or pathway that their identifiers have in BiGG, VMH, KEGG or MetaCyc, so a group may be only a fragment of its pathway.

1. Undecaprenyl-diphospho-N-acetylmuramoyl-(N-acetylglucosamine)-L-alanyl-gamma-D-glutamyl-L-lysyl-D-alanyl-D-alanine:ammonia ligase (ADP-forming) (rxn03407_c0), EC 6.3.5.-
   ATP + NH3 + Undecaprenyl-diphospho-N-acetylmuramoyl-(N-acetylglucosamine)-L-alanyl-gamma-D-glutamyl-L-lysyl-D-alanyl-D-alanine => ADP + Phosphate + H+ + Undecaprenyl-diphospho-N-acetylmuramoyl-(N-acetylglucosamine)-L-alanyl-D-isoglutaminyl-L-lysyl-D-alanyl-D-alanine  (cytosol)
   Genes: glnA and glnA

2. Undecaprenyl-diphosphate phosphohydrolase (rxn03901_c0), EC 3.6.1.27
   H2O + Bactoprenyl diphosphate => Phosphate + 2 H+ + Undecaprenylphosphate  (cytosol)

3. UDP-N-acetylmuramoyl-L-alanyl-gamma-D-glutamyl-meso-2,6-diaminopimeloyl-D-alanyl-D-alanine:undecaprenyl-phosphate phospho-N-acetylmuramoyl-pentapeptide-transferase (rxn03904_c0), EC 2.7.8.13
   Undecaprenylphosphate + UDP-N-acetylmuramoyl-L-alanyl-D-glutamyl-6-carboxy-L-lysyl-D-alanyl- D-alanine => UMP + Undecaprenyl-diphospho-N-acetylmuramoyl-L-alanyl-D-glutamyl-meso-2-6-diaminopimeloyl-D-alanyl-D-alanine  (cytosol)

4. UDP-N-acetyl-D-glucosamine:undecaprenyl-diphospho-N-acetylmuramoyl-L-alanyl-gamma-D-glutamyl-meso-2,6-diaminopimeloyl-D-alanyl-D-alanine 4-beta-N-acetylglucosaminlytransferase (rxn03408_c0), EC 2.4.1.227
   UDP-N-acetylglucosamine + Undecaprenyl-diphospho-N-acetylmuramoyl-L-alanyl-D-glutamyl-meso-2-6-diaminopimeloyl-D-alanyl-D-alanine => UDP + Undecaprenyl-diphospho-N-acetylmuramoyl--N-acetylglucosamine-L-ala-D-glu-meso-2-6-diaminopimeloyl-D-ala-D-ala  (cytosol)

5. Undecaprenyl-diphospho-N-acetylmuramoyl-(N-acetylglucosamine)- (rxn03409_c0), EC 6.3.1.2
   ATP + NH3 + Undecaprenyl-diphospho-N-acetylmuramoyl--N-acetylglucosamine-L-ala-D-glu-meso-2-6-diaminopimeloyl-D-ala-D-ala => ADP + Phosphate + H+ + Undecaprenyl-diphospho-N-acetylmuramoyl-(N-acetylglucosamine)-L-alanyl-D-glutaminyl-meso-2,6-diaminopimeloyl-D-alanyl-D-alanine  (cytosol)
   Genes: glnA and glnA